Organism: Desulfolutivibrio sulfodismutans. Proteins placed by automatic annotation (unreviewed entries).

Sub-pathway: L-cysteine from L-serine
Step 2 of 2: cysteine synthase (EC 2.5.1.47). Genes: cysK (G3N56_01350, A0A7K3NJJ4), G3N56_08675 (A0A7K3NKU0)
  O-acetyl-L-serine + hydrogen sulfide = L-cysteine + acetate [RHEA:14829]

Pathway: L-cysteine biosynthesis (amino-acid biosynthesis) in Desulfolutivibrio sulfodismutans.
